Aminoacyl-tRNA synthetases in Thermosynechococcus vestitus BP-1

Genome GCF_000011345.1 (Cyanobacteriota); 23 of 26 orthologous groups present.

- AlaS, Alanyl-tRNA synthetase (COG0013; EC 6.1.1.7): TLL_RS10660 (WP_011057938.1, 891 aa)
  tRNA(Ala) + L-alanine + ATP = L-alanyl-tRNA(Ala) + AMP + diphosphate
- AsnS, Aspartyl/asparaginyl-tRNA synthetase (COG0017; EC 6.1.1.22): TLL_RS12585 (WP_011058304.1, 462 aa)
  tRNA(Asn) + L-asparagine + ATP = L-asparaginyl-tRNA(Asn) + AMP + diphosphate + H(+)
- ArgS, Arginyl-tRNA synthetase (COG0018; EC 6.1.1.19): TLL_RS04190 (WP_011056669.1, 584 aa)
  tRNA(Arg) + L-arginine + ATP = L-arginyl-tRNA(Arg) + AMP + diphosphate
- AspS, Aspartyl-tRNA synthetase (COG0173; EC 6.1.1.12): TLL_RS05785 (WP_011056986.1, 605 aa)
  tRNA(Asp) + L-aspartate + ATP = L-aspartyl-tRNA(Asp) + AMP + diphosphate
- CysS, Cysteinyl-tRNA synthetase (COG0215; EC 6.1.1.16): TLL_RS09270 (WP_164920936.1, 486 aa)
  tRNA(Cys) + L-cysteine + ATP = L-cysteinyl-tRNA(Cys) + AMP + diphosphate
- GatA, Asp-tRNAAsn/Glu-tRNAGln amidotransferase A subunit or related amidase (COG0154; EC 6.3.5.7): TLL_RS05065 (WP_164920797.1, 482 aa)
  L-glutamyl-tRNA(Gln) + L-glutamine + ATP + H2O = L-glutaminyl-tRNA(Gln) + L-glutamate + ADP + phosphate + H(+)
- GatB, Asp-tRNAAsn/Glu-tRNAGln amidotransferase B subunit (COG0064): TLL_RS12170 (WP_011058226.1, 500 aa)
- GatC, Asp-tRNAAsn/Glu-tRNAGln amidotransferase C subunit (COG0721): TLL_RS07735 (WP_011057364.1, 97 aa)
- GlyS, Glycyl-tRNA synthetase beta subunit (COG0751; EC 6.1.1.14): TLL_RS11110 (WP_231833776.1, 730 aa)
  tRNA(Gly) + glycine + ATP = glycyl-tRNA(Gly) + AMP + diphosphate
- GlyQ, Glycyl-tRNA synthetase alpha subunit (COG0752; EC 6.1.1.14): TLL_RS05220 (WP_164920808.1, 295 aa)
  tRNA(Gly) + glycine + ATP = glycyl-tRNA(Gly) + AMP + diphosphate
- HisS, Histidyl-tRNA synthetase (COG0124; EC 6.1.1.21): TLL_RS09625 (WP_011057735.1, 428 aa)
  tRNA(His) + L-histidine + ATP = L-histidyl-tRNA(His) + AMP + diphosphate + H(+)
- IleS, Isoleucyl-tRNA synthetase (COG0060; EC 6.1.1.5): TLL_RS11840 (WP_164921027.1, 953 aa)
  tRNA(Ile) + L-isoleucine + ATP = L-isoleucyl-tRNA(Ile) + AMP + diphosphate
- LeuS, Leucyl-tRNA synthetase (COG0495; EC 6.1.1.4): TLL_RS10630 (WP_011057933.1, 857 aa)
  tRNA(Leu) + L-leucine + ATP = L-leucyl-tRNA(Leu) + AMP + diphosphate
- LysU, Lysyl-tRNA synthetase (class II) (COG1190; EC 6.1.1.6): TLL_RS01060 (WP_011056067.1, 506 aa)
  tRNA(Lys) + L-lysine + ATP = L-lysyl-tRNA(Lys) + AMP + diphosphate
- MetG, Methionyl-tRNA synthetase (COG0143; EC 6.1.1.10): TLL_RS03815 (WP_011056597.1, 529 aa)
  tRNA(Met) + L-methionine + ATP = L-methionyl-tRNA(Met) + AMP + diphosphate
- PheS, Phenylalanyl-tRNA synthetase alpha subunit (COG0016; EC 6.1.1.20): TLL_RS03520 (WP_011056537.1, 336 aa)
  tRNA(Phe) + L-phenylalanine + ATP = L-phenylalanyl-tRNA(Phe) + AMP + diphosphate + H(+)
- PheT, Phenylalanyl-tRNA synthetase beta subunit (COG0072; EC 6.1.1.20): TLL_RS03380 (WP_164920733.1, 821 aa)
  tRNA(Phe) + L-phenylalanine + ATP = L-phenylalanyl-tRNA(Phe) + AMP + diphosphate + H(+)
- ProS, Prolyl-tRNA synthetase (COG0442; EC 6.1.1.15): TLL_RS03945 (WP_011056620.1, 602 aa)
  tRNA(Pro) + L-proline + ATP = L-prolyl-tRNA(Pro) + AMP + diphosphate
- SerS, Seryl-tRNA synthetase (COG0172; EC 6.1.1.11): TLL_RS07880 (WP_011057392.1, 430 aa)
  (1) tRNA(Ser) + L-serine + ATP = L-seryl-tRNA(Ser) + AMP + diphosphate + H(+). (2) tRNA(Sec) + L-serine + ATP = L-seryl-tRNA(Sec) + AMP + diphosphate + H(+)
- TrpS, Tryptophanyl-tRNA synthetase (COG0180; EC 6.1.1.2): TLL_RS10115 (WP_011057831.1, 335 aa)
  tRNA(Trp) + L-tryptophan + ATP = L-tryptophyl-tRNA(Trp) + AMP + diphosphate + H(+)
- TyrS, Tyrosyl-tRNA synthetase (COG0162; EC 6.1.1.1): TLL_RS00245 (WP_011055905.1, 408 aa)
  tRNA(Tyr) + L-tyrosine + ATP = L-tyrosyl-tRNA(Tyr) + AMP + diphosphate + H(+)
- ThrS, Threonyl-tRNA synthetase (COG0441; EC 6.1.1.3): TLL_RS11160 (WP_011058036.1, 605 aa)
  tRNA(Thr) + L-threonine + ATP = L-threonyl-tRNA(Thr) + AMP + diphosphate + H(+)
- ValS, Valyl-tRNA synthetase (COG0525; EC 6.1.1.9): TLL_RS07630 (WP_011057343.1, 913 aa)
  tRNA(Val) + L-valine + ATP = L-valyl-tRNA(Val) + AMP + diphosphate
Not found in this genome: GRS1 (COG0423), LysS (COG1384), SepRS (COG2024)
